# External stimuli response > pathogen > effector-triggered immunity (ETI) network

Organism: Amborella trichopoda
Source: MapMan bin assignment (PLAZA 5.0)

External stimuli response > pathogen > effector-triggered immunity (ETI) network > TNL-mediated effector-triggered immunity (4):
- ATR1152G003
- ATR1152G012
- ATR1152G038
- ATR1152G081

External stimuli response > pathogen > effector-triggered immunity (ETI) network > RIN4-RPM1 immune signalling (5):
ATR1128G106, ATR0598G248, ATR0069G060, ATR0665G202, ATR0824G244

External stimuli response > pathogen > effector-triggered immunity (ETI) network > regulatory protein (NDR1) (2):
ATR0794G057, ATR0794G125

External stimuli response > pathogen > effector-triggered immunity (ETI) network > EDS1-PAD4/SAG101 signalling heterodimers (2):
- ATR0950G012
- ATR1149G066

External stimuli response > pathogen > effector-triggered immunity (ETI) network > co-regulatory protein (RAR1) (1):
- ATR1145G092

External stimuli response > pathogen > effector-triggered immunity (ETI) network > immunity suppressor protein (SOBER/TIPSY) (1):
- ATR1128G032

Identifier: 26.9.2
Parent bin: External stimuli response > pathogen
Child terms with annotated genes: External stimuli response > pathogen > effector-triggered immunity (ETI) network > TNL-mediated effector-triggered immunity (4); External stimuli response > pathogen > effector-triggered immunity (ETI) network > RIN4-RPM1 immune signalling (5); External stimuli response > pathogen > effector-triggered immunity (ETI) network > regulatory protein (NDR1) (2); External stimuli response > pathogen > effector-triggered immunity (ETI) network > EDS1-PAD4/SAG101 signalling heterodimers (2); External stimuli response > pathogen > effector-triggered immunity (ETI) network > co-regulatory protein (RAR1) (1); External stimuli response > pathogen > effector-triggered immunity (ETI) network > immunity suppressor protein (SOBER/TIPSY) (1)
